Organism: Canis lupus familiaris

Receptors in cell-cell communication lists:
- KIT (Mast/stem cell growth factor receptor Kit): listed by ConnectomeDB2025; inferred from the human pair; PMID 1698556, 1375232, 7680037

Ligand: KITLG
Protein name: Kit ligand